Xylan degradation in Paenactinomyces guangxiensis

Class: Glycan degradation. Proteins placed by automatic annotation (unreviewed entries).

Other members. Genes: H1191_09315 (A0A7W1WR34)
